Transport, extracellular in Lachnospiraceae nov ERR1022436 (part 2 of 2)
Subsystem of AGORA2 Lachnospiraceae nov ERR1022436, a genome-scale metabolic model of Lachnospiraceae nov ERR1022436, version 2.01. It holds 114 reactions and 107 genes.
Reactions are grouped by the subsystem they have in other AGORA2 strains.

reaction | equation | compartment | EC | gene rule | PMID
GLYPHEabc: Glycyl-L-phenylalanine transport via ABC system | ATP [cytoplasm] + Glycylphenylalanine [extracellular] + H2O [cytoplasm] => ADP [cytoplasm] + Glycylphenylalanine [cytoplasm] + H+ [cytoplasm] + phosphate [cytoplasm] | several | - | ERR1022436.contigs.RAST.CDS.1914 or ERR1022436.contigs.RAST.CDS.1923 or ERR1022436.contigs.RAST.CDS.2413 or ERR1022436.contigs.RAST.CDS.1667 or ERR1022436.contigs.RAST.CDS.1555 or ERR1022436.contigs.RAST.CDS.1669 or ERR1022436.contigs.RAST.CDS.1925 or ERR1022436.contigs.RAST.CDS.1916 or ERR1022436.contigs.RAST.CDS.2414 or ERR1022436.contigs.RAST.CDS.1666 or ERR1022436.contigs.RAST.CDS.1924 or ERR1022436.contigs.RAST.CDS.1554 or ERR1022436.contigs.RAST.CDS.1915 or ERR1022436.contigs.RAST.CDS.1551 or ERR1022436.contigs.RAST.CDS.1418 or ERR1022436.contigs.RAST.CDS.1922 or ERR1022436.contigs.RAST.CDS.1664 or ERR1022436.contigs.RAST.CDS.1918 | -
GLYPROabc: Glycyl-L-proline transport via ABC system | ATP [cytoplasm] + Glycylproline [extracellular] + H2O [cytoplasm] => ADP [cytoplasm] + Glycylproline [cytoplasm] + H+ [cytoplasm] + phosphate [cytoplasm] | several | - | ERR1022436.contigs.RAST.CDS.1555 or ERR1022436.contigs.RAST.CDS.1667 or ERR1022436.contigs.RAST.CDS.2413 or ERR1022436.contigs.RAST.CDS.1923 or ERR1022436.contigs.RAST.CDS.1914 or ERR1022436.contigs.RAST.CDS.1925 or ERR1022436.contigs.RAST.CDS.1916 or ERR1022436.contigs.RAST.CDS.1669 or ERR1022436.contigs.RAST.CDS.2414 or ERR1022436.contigs.RAST.CDS.1915 or ERR1022436.contigs.RAST.CDS.1554 or ERR1022436.contigs.RAST.CDS.1666 or ERR1022436.contigs.RAST.CDS.1924 or ERR1022436.contigs.RAST.CDS.1551 or ERR1022436.contigs.RAST.CDS.1922 or ERR1022436.contigs.RAST.CDS.1664 or ERR1022436.contigs.RAST.CDS.1418 or ERR1022436.contigs.RAST.CDS.1918 | -
GLYTYRabc: Glycyl-L-tyrosine transport via ABC system | ATP [cytoplasm] + Glycyl-L-tyrosine [extracellular] + H2O [cytoplasm] => ADP [cytoplasm] + Glycyl-L-tyrosine [cytoplasm] + H+ [cytoplasm] + phosphate [cytoplasm] | several | - | ERR1022436.contigs.RAST.CDS.1923 or ERR1022436.contigs.RAST.CDS.1914 or ERR1022436.contigs.RAST.CDS.2413 or ERR1022436.contigs.RAST.CDS.1555 or ERR1022436.contigs.RAST.CDS.1667 or ERR1022436.contigs.RAST.CDS.1669 or ERR1022436.contigs.RAST.CDS.1916 or ERR1022436.contigs.RAST.CDS.1925 or ERR1022436.contigs.RAST.CDS.2414 or ERR1022436.contigs.RAST.CDS.1915 or ERR1022436.contigs.RAST.CDS.1554 or ERR1022436.contigs.RAST.CDS.1666 or ERR1022436.contigs.RAST.CDS.1924 or ERR1022436.contigs.RAST.CDS.1551 or ERR1022436.contigs.RAST.CDS.1918 or ERR1022436.contigs.RAST.CDS.1922 or ERR1022436.contigs.RAST.CDS.1418 or ERR1022436.contigs.RAST.CDS.1664 | -
H2Ot: H2O Transport via Diffusion | H2O [extracellular] <=> H2O [cytoplasm] | several | - | - | -
HEMEti: Heme transport via ABC system | ATP [cytoplasm] + H2O [cytoplasm] + Protoheme [extracellular] => ADP [cytoplasm] + H+ [cytoplasm] + Protoheme [cytoplasm] + phosphate [cytoplasm] | several | 3.6.3.41 | - | -
HEXSabc: hexanesulfonate transport via ABC system | ATP [cytoplasm] + H2O [cytoplasm] + hexanesulfonate [extracellular] => ADP [cytoplasm] + H+ [cytoplasm] + hexanesulfonate [cytoplasm] + phosphate [cytoplasm] | several | - | ERR1022436.contigs.RAST.CDS.3307 and unknown genes | -
HG2abc: Mercury (Hg+2) ABC transporter | ATP [cytoplasm] + H2O [cytoplasm] + Hg2+ [cytoplasm] => ADP [cytoplasm] + H+ [cytoplasm] + Hg2+ [extracellular] + phosphate [cytoplasm] | several | - | ERR1022436.contigs.RAST.CDS.2780 or ERR1022436.contigs.RAST.CDS.1279 or ERR1022436.contigs.RAST.CDS.2403 or ERR1022436.contigs.RAST.CDS.2402 or ERR1022436.contigs.RAST.CDS.3258 or ERR1022436.contigs.RAST.CDS.847 | -
HISabc: L-histidine transport via ABC system | ATP [cytoplasm] + H2O [cytoplasm] + L-histidine [extracellular] => ADP [cytoplasm] + H+ [cytoplasm] + L-histidine [cytoplasm] + phosphate [cytoplasm] | several | 3.6.3.21 | ERR1022436.contigs.RAST.CDS.3398 or ERR1022436.contigs.RAST.CDS.93 | -
HYXNt: Hypoxanthine Transport | Hypoxanthine [extracellular] <=> Hypoxanthine [cytoplasm] | several | - | ERR1022436.contigs.RAST.CDS.3173 | -
ILEabc: L-isoleucine transport via ABC system | ATP [cytoplasm] + H2O [cytoplasm] + L-isoleucine [extracellular] => ADP [cytoplasm] + H+ [cytoplasm] + L-isoleucine [cytoplasm] + phosphate [cytoplasm] | several | - | ERR1022436.contigs.RAST.CDS.773 or ERR1022436.contigs.RAST.CDS.777 or ERR1022436.contigs.RAST.CDS.775 or ERR1022436.contigs.RAST.CDS.774 or ERR1022436.contigs.RAST.CDS.776 | -
ILEt2r: L-isoleucine reversible transport via proton symport | H+ [extracellular] + L-isoleucine [extracellular] <=> H+ [cytoplasm] + L-isoleucine [cytoplasm] | several | - | ERR1022436.contigs.RAST.CDS.1192 | -
ISETACabc: isethionate transport via ABC system | ATP [cytoplasm] + H2O [cytoplasm] + Isethionic acid [extracellular] => ADP [cytoplasm] + H+ [cytoplasm] + Isethionic acid [cytoplasm] + phosphate [cytoplasm] | several | - | ERR1022436.contigs.RAST.CDS.3307 and unknown genes | -
LCYSTabc: L-cysteate transport via ABC system | L-cysteate(1-) [extracellular] + ATP [cytoplasm] + H2O [cytoplasm] => L-cysteate(1-) [cytoplasm] + ADP [cytoplasm] + H+ [cytoplasm] + phosphate [cytoplasm] | several | - | ERR1022436.contigs.RAST.CDS.3307 and unknown genes | -
LEUabc: L-leucine transport via ABC system | ATP [cytoplasm] + H2O [cytoplasm] + L-leucine [extracellular] => ADP [cytoplasm] + H+ [cytoplasm] + L-leucine [cytoplasm] + phosphate [cytoplasm] | several | - | ERR1022436.contigs.RAST.CDS.773 or ERR1022436.contigs.RAST.CDS.777 or ERR1022436.contigs.RAST.CDS.775 or ERR1022436.contigs.RAST.CDS.774 or ERR1022436.contigs.RAST.CDS.776 | -
LEUt2r: L-leucine reversible transport via proton symport | H+ [extracellular] + L-leucine [extracellular] <=> H+ [cytoplasm] + L-leucine [cytoplasm] | several | - | ERR1022436.contigs.RAST.CDS.1192 | -
MALTHXabc: maltohexaose transport via ABC system | ATP [cytoplasm] + H2O [cytoplasm] + Maltohexaose [extracellular] => ADP [cytoplasm] + H+ [cytoplasm] + Maltohexaose [cytoplasm] + phosphate [cytoplasm] | several | - | ERR1022436.contigs.RAST.CDS.559 or ERR1022436.contigs.RAST.CDS.1524 or ERR1022436.contigs.RAST.CDS.558 or ERR1022436.contigs.RAST.CDS.2606 or ERR1022436.contigs.RAST.CDS.560 | -
MALTTRabc: Maltotriose transport via ABC system | ATP [cytoplasm] + H2O [cytoplasm] + maltotriose [extracellular] => ADP [cytoplasm] + H+ [cytoplasm] + maltotriose [cytoplasm] + phosphate [cytoplasm] | several | 3.6.3 | unknown gene and (ERR1022436.contigs.RAST.CDS.560 or ERR1022436.contigs.RAST.CDS.2606) and (ERR1022436.contigs.RAST.CDS.1524 or ERR1022436.contigs.RAST.CDS.558) and ERR1022436.contigs.RAST.CDS.559 | -
MALTabc: maltose transport via ABC system | ATP [cytoplasm] + H2O [cytoplasm] + Maltose [extracellular] => ADP [cytoplasm] + H+ [cytoplasm] + Maltose [cytoplasm] + phosphate [cytoplasm] | several | 3.6.3.19 | ((ERR1022436.contigs.RAST.CDS.3696 or ERR1022436.contigs.RAST.CDS.1270 or ERR1022436.contigs.RAST.CDS.263 or ERR1022436.contigs.RAST.CDS.2353) and (ERR1022436.contigs.RAST.CDS.3695 or ERR1022436.contigs.RAST.CDS.264) and (ERR1022436.contigs.RAST.CDS.1271 or ERR1022436.contigs.RAST.CDS.3697 or ERR1022436.contigs.RAST.CDS.262 or ERR1022436.contigs.RAST.CDS.2691)) or ERR1022436.contigs.RAST.CDS.1200 or ((ERR1022436.contigs.RAST.CDS.560 or ERR1022436.contigs.RAST.CDS.2606) and ERR1022436.contigs.RAST.CDS.559 and (ERR1022436.contigs.RAST.CDS.558 or ERR1022436.contigs.RAST.CDS.1524)) | -
MALTpts: maltose transport via PEP:Pyr PTS | Maltose [extracellular] + Phosphoenolpyruvate [cytoplasm] => Maltose 6-phosphate [cytoplasm] + Pyruvate [cytoplasm] | several | - | (ERR1022436.contigs.RAST.CDS.1185 or ERR1022436.contigs.RAST.CDS.973) and unknown genes and (ERR1022436.contigs.RAST.CDS.972 or ERR1022436.contigs.RAST.CDS.1185) | -
MANpts: D-mannose transport via PEP:Pyr PTS | D-Mannose [extracellular] + Phosphoenolpyruvate [cytoplasm] => D-Mannose 6-phosphate [cytoplasm] + Pyruvate [cytoplasm] | several | - | unknown gene and (ERR1022436.contigs.RAST.CDS.973 or ERR1022436.contigs.RAST.CDS.1185) and unknown genes and (ERR1022436.contigs.RAST.CDS.972 or ERR1022436.contigs.RAST.CDS.1185) | -
METALAabc: L-methionyl-L-alanine transport via ABC system | ATP [cytoplasm] + H2O [cytoplasm] + L-methionyl-L-alanine [extracellular] => ADP [cytoplasm] + H+ [cytoplasm] + L-methionyl-L-alanine [cytoplasm] + phosphate [cytoplasm] | several | - | ERR1022436.contigs.RAST.CDS.1555 or ERR1022436.contigs.RAST.CDS.1667 or ERR1022436.contigs.RAST.CDS.1923 or ERR1022436.contigs.RAST.CDS.1914 or ERR1022436.contigs.RAST.CDS.2413 or ERR1022436.contigs.RAST.CDS.1669 or ERR1022436.contigs.RAST.CDS.1916 or ERR1022436.contigs.RAST.CDS.1925 or ERR1022436.contigs.RAST.CDS.2414 or ERR1022436.contigs.RAST.CDS.1924 or ERR1022436.contigs.RAST.CDS.1666 or ERR1022436.contigs.RAST.CDS.1554 or ERR1022436.contigs.RAST.CDS.1915 or ERR1022436.contigs.RAST.CDS.1551 or ERR1022436.contigs.RAST.CDS.1664 or ERR1022436.contigs.RAST.CDS.1922 or ERR1022436.contigs.RAST.CDS.1418 or ERR1022436.contigs.RAST.CDS.1918 | -
METDabc: D-methionine transport via ABC system | ATP [cytoplasm] + H2O [cytoplasm] + D-Methionine [extracellular] => ADP [cytoplasm] + H+ [cytoplasm] + D-Methionine [cytoplasm] + phosphate [cytoplasm] | several | - | ERR1022436.contigs.RAST.CDS.1362 and ERR1022436.contigs.RAST.CDS.1363 and unknown gene | -
METSOX1abc: L-methionine S-oxide transport via ABC system | ATP [cytoplasm] + H2O [cytoplasm] + L-Methionine Sulfoxide [extracellular] => ADP [cytoplasm] + H+ [cytoplasm] + L-Methionine Sulfoxide [cytoplasm] + phosphate [cytoplasm] | several | - | ERR1022436.contigs.RAST.CDS.1362 and ERR1022436.contigs.RAST.CDS.1363 and unknown gene | -
METSOX2abc: L-methionine R-oxide transport via ABC system | ATP [cytoplasm] + H2O [cytoplasm] + L-methionine-R-sulfoxide [extracellular] => ADP [cytoplasm] + H+ [cytoplasm] + L-methionine-R-sulfoxide [cytoplasm] + phosphate [cytoplasm] | several | - | unknown gene and ERR1022436.contigs.RAST.CDS.1363 and ERR1022436.contigs.RAST.CDS.1362 | -
METabc: L-methionine transport via ABC system | ATP [cytoplasm] + H2O [cytoplasm] + L-methionine [extracellular] => ADP [cytoplasm] + H+ [cytoplasm] + L-methionine [cytoplasm] + phosphate [cytoplasm] | several | - | unknown gene and ERR1022436.contigs.RAST.CDS.1363 and ERR1022436.contigs.RAST.CDS.1362 | -
MK7te: Menaquinone secretion (menaquinone 7) | Menaquinone 7 [extracellular] => Menaquinone 7 [cytoplasm] | several | - | - | -
MNLpts: mannitol transport via PEP:Pyr PTS | D-Mannitol [extracellular] + Phosphoenolpyruvate [cytoplasm] => D-Mannitol 1-phosphate [cytoplasm] + Pyruvate [cytoplasm] | several | - | (ERR1022436.contigs.RAST.CDS.1185 or ERR1022436.contigs.RAST.CDS.973) and unknown genes and (ERR1022436.contigs.RAST.CDS.1185 or ERR1022436.contigs.RAST.CDS.972) and unknown gene | -
MNt2: manganese transport in via proton symport | H+ [extracellular] + Mn2+ [extracellular] => H+ [cytoplasm] + Mn2+ [cytoplasm] | several | - | - | -
MOPSabc: MOPS transport via ABC system | ATP [cytoplasm] + H2O [cytoplasm] + 3-(n-Morpholino)Propanesulfonic Acid [extracellular] => ADP [cytoplasm] + H+ [cytoplasm] + 3-(n-Morpholino)Propanesulfonic Acid [cytoplasm] + phosphate [cytoplasm] | several | - | unknown genes and ERR1022436.contigs.RAST.CDS.3307 | -
MSO3abc: methanesulfonate transport via ABC system (periplasm) | ATP [cytoplasm] + H2O [cytoplasm] + methanesulfonate [extracellular] => ADP [cytoplasm] + H+ [cytoplasm] + methanesulfonate [cytoplasm] + phosphate [cytoplasm] | several | - | ERR1022436.contigs.RAST.CDS.3307 and unknown genes | -
NACt2r: Nicotinic acid transport by proton symport reversible | H+ [cytoplasm] + Nicotinate [cytoplasm] <=> H+ [extracellular] + Nicotinate [extracellular] | several | - | - | -
NAt3_1: Sodium Proton Antiporter (H:Na Is 1:1) | H+ [extracellular] + Sodium [cytoplasm] <=> H+ [cytoplasm] + Sodium [extracellular] | several | - | ERR1022436.contigs.RAST.CDS.2379 or (ERR1022436.contigs.RAST.CDS.2379 and unknown gene) | -
NH4tb: Transport of Ammonium ion | Ammonium [extracellular] <=> Ammonium [cytoplasm] | several | 3.2.1.18 | - | -
NO3abc: nitrate transport via ABC system | ATP [cytoplasm] + H2O [cytoplasm] + Nitrate [extracellular] => ADP [cytoplasm] + H+ [cytoplasm] + Nitrate [cytoplasm] + phosphate [cytoplasm] | several | - | ERR1022436.contigs.RAST.CDS.3306 | -
O2t5i: O2 transport in via diffusion | O2 [extracellular] => O2 [cytoplasm] | several | - | - | -
PBt: Lead (Pb+2) ABC transporter | ATP [cytoplasm] + H2O [cytoplasm] + Lead [cytoplasm] => ADP [cytoplasm] + H+ [cytoplasm] + Lead [extracellular] + phosphate [cytoplasm] | several | - | ERR1022436.contigs.RAST.CDS.1279 or ERR1022436.contigs.RAST.CDS.2403 or ERR1022436.contigs.RAST.CDS.2402 or ERR1022436.contigs.RAST.CDS.3258 or ERR1022436.contigs.RAST.CDS.847 or ERR1022436.contigs.RAST.CDS.2780 | -
PHEt2r: L-phenylalanine reversible transport via proton symport | H+ [extracellular] + L-phenylalanine [extracellular] <=> H+ [cytoplasm] + L-phenylalanine [cytoplasm] | several | - | - | -
PIabc: phosphate transport via ABC system | ATP [cytoplasm] + H2O [cytoplasm] + phosphate [extracellular] => ADP [cytoplasm] + H+ [cytoplasm] + 2 phosphate [cytoplasm] | several | 3.6.3.27 | ERR1022436.contigs.RAST.CDS.1285 and ERR1022436.contigs.RAST.CDS.1286 and ERR1022436.contigs.RAST.CDS.1284 and ERR1022436.contigs.RAST.CDS.1287 | -
PIt7ir | 3 Sodium [extracellular] + phosphate [extracellular] => 3 Sodium [cytoplasm] + phosphate [cytoplasm] | several | - | ERR1022436.contigs.RAST.CDS.3197 or ERR1022436.contigs.RAST.CDS.2222 | -
PNTOabc: Pantothenate transport via ECF transporter | ATP [cytoplasm] + H2O [cytoplasm] + (R)-Pantothenate [extracellular] => ADP [cytoplasm] + H+ [cytoplasm] + phosphate [cytoplasm] + (R)-Pantothenate [cytoplasm] | several | - | - | -
PTRCabc: Putrescine-ABC transport | ATP [cytoplasm] + H2O [cytoplasm] + Putrescine [extracellular] => ADP [cytoplasm] + H+ [cytoplasm] + phosphate [cytoplasm] + Putrescine [cytoplasm] | several | 3.6.3.31 | unknown gene and ERR1022436.contigs.RAST.CDS.1692 and unknown genes and (ERR1022436.contigs.RAST.CDS.954 or ERR1022436.contigs.RAST.CDS.1695) and ERR1022436.contigs.RAST.CDS.1693 and ERR1022436.contigs.RAST.CDS.1694 | -
RIBFLVt2r: riboflavin transport in via proton symport reversible | H+ [extracellular] + Riboflavin [extracellular] <=> H+ [cytoplasm] + Riboflavin [cytoplasm] | several | - | ERR1022436.contigs.RAST.CDS.2716 | -
SALCpts: salicin transport via PEP:Pyr PTS | Phosphoenolpyruvate [cytoplasm] + Salicin [extracellular] => Pyruvate [cytoplasm] + Salicin 6-phosphate [cytoplasm] | several | - | (ERR1022436.contigs.RAST.CDS.1185 or ERR1022436.contigs.RAST.CDS.972) and (ERR1022436.contigs.RAST.CDS.974 or ERR1022436.contigs.RAST.CDS.537) and (ERR1022436.contigs.RAST.CDS.537 or ERR1022436.contigs.RAST.CDS.974) and (ERR1022436.contigs.RAST.CDS.974 or ERR1022436.contigs.RAST.CDS.537) and (ERR1022436.contigs.RAST.CDS.973 or ERR1022436.contigs.RAST.CDS.1185) | -
SBTpts: D sorbitol transport via PEPPyr PTS | Phosphoenolpyruvate [cytoplasm] + D-glucitol [extracellular] => Pyruvate [cytoplasm] + D-Sorbitol 6-phosphate [cytoplasm] | several | - | unknown gene and (ERR1022436.contigs.RAST.CDS.972 or ERR1022436.contigs.RAST.CDS.1185) and (ERR1022436.contigs.RAST.CDS.973 or ERR1022436.contigs.RAST.CDS.1185) and unknown genes | -
SERt2r: L-serine reversible transport via proton symport | H+ [extracellular] + L-serine [extracellular] <=> H+ [cytoplasm] + L-serine [cytoplasm] | several | - | - | -
SHEMEabc: Siroheme transport via ABC system | ATP [cytoplasm] + H2O [cytoplasm] + Siroheme [extracellular] => ADP [cytoplasm] + H+ [cytoplasm] + phosphate [cytoplasm] + Siroheme [cytoplasm] | several | - | - | -
SO4t2: sulfate transport in via proton symport | H+ [extracellular] + sulfate [extracellular] <=> H+ [cytoplasm] + sulfate [cytoplasm] | several | - | ERR1022436.contigs.RAST.CDS.3518 | -
SPMDabc: spermidine transport via ABC system | ATP [cytoplasm] + H2O [cytoplasm] + Spermidine [extracellular] => ADP [cytoplasm] + H+ [cytoplasm] + phosphate [cytoplasm] + Spermidine [cytoplasm] | several | 3.6.3.31 | unknown genes and ERR1022436.contigs.RAST.CDS.1692 and ERR1022436.contigs.RAST.CDS.1694 and unknown gene and (ERR1022436.contigs.RAST.CDS.954 or ERR1022436.contigs.RAST.CDS.1695) and ERR1022436.contigs.RAST.CDS.1693 | -
SUCCt2r: succinate transport via proton symport | H+ [extracellular] + Succinate [extracellular] <=> H+ [cytoplasm] + Succinate [cytoplasm] | several | - | - | -
SUCpts: sucrose transport via PEP:Pyr PTS | Phosphoenolpyruvate [cytoplasm] + Sucrose [extracellular] => Pyruvate [cytoplasm] + Sucrose 6-phosphate [cytoplasm] | several | 2.7.1.69 | (ERR1022436.contigs.RAST.CDS.1185 or ERR1022436.contigs.RAST.CDS.972) and (ERR1022436.contigs.RAST.CDS.1185 or ERR1022436.contigs.RAST.CDS.973) and ERR1022436.contigs.RAST.CDS.1707 and ERR1022436.contigs.RAST.CDS.1707 | -
SULFACabc: sulfoacetate transport via ABC system | ATP [cytoplasm] + H2O [cytoplasm] + sulfoacetate [extracellular] => ADP [cytoplasm] + H+ [cytoplasm] + phosphate [cytoplasm] + sulfoacetate [cytoplasm] | several | - | ERR1022436.contigs.RAST.CDS.3307 and unknown genes | -
TAURabc: taurine transport via ABC system | ATP [cytoplasm] + H2O [cytoplasm] + Taurine [extracellular] => ADP [cytoplasm] + H+ [cytoplasm] + phosphate [cytoplasm] + Taurine [cytoplasm] | several | 3.6.3.36 | (ERR1022436.contigs.RAST.CDS.3307 and unknown genes or ERR1022436.contigs.RAST.CDS.3306 | -
THMabc: thiamine transport via ABC system | ATP [cytoplasm] + H2O [cytoplasm] + Thiamin [extracellular] => ADP [cytoplasm] + H+ [cytoplasm] + phosphate [cytoplasm] + Thiamin [cytoplasm] | several | - | - | -
TREpts: trehalose transport via PEP:Pyr PTS | Phosphoenolpyruvate [cytoplasm] + Trehalose [extracellular] => Pyruvate [cytoplasm] + alpha,alpha-Trehalose 6-phosphate [cytoplasm] | several | 2.7.1.69 | unknown gene and (ERR1022436.contigs.RAST.CDS.1185 or ERR1022436.contigs.RAST.CDS.972) and unknown gene and (ERR1022436.contigs.RAST.CDS.973 or ERR1022436.contigs.RAST.CDS.1185) | -
TYRt2r: L-tyrosine reversible transport via proton symport | H+ [extracellular] + L-tyrosine [extracellular] <=> H+ [cytoplasm] + L-tyrosine [cytoplasm] | several | - | - | -
URAt2r: uracil transport in via proton symport reversible | H+ [extracellular] + uracil [extracellular] <=> H+ [cytoplasm] + uracil [cytoplasm] | several | - | ERR1022436.contigs.RAST.CDS.1841 | -
VALabc: L-valine transport via ABC system | ATP [cytoplasm] + H2O [cytoplasm] + L-valine [extracellular] => ADP [cytoplasm] + H+ [cytoplasm] + phosphate [cytoplasm] + L-valine [cytoplasm] | several | - | ERR1022436.contigs.RAST.CDS.773 or ERR1022436.contigs.RAST.CDS.777 or ERR1022436.contigs.RAST.CDS.775 or ERR1022436.contigs.RAST.CDS.774 or ERR1022436.contigs.RAST.CDS.776 | -
VALt2r: L-valine reversible transport via proton symport | H+ [extracellular] + L-valine [extracellular] <=> H+ [cytoplasm] + L-valine [cytoplasm] | several | - | ERR1022436.contigs.RAST.CDS.1192 | -
XYLt: D-Xylose Reversible Transport | aldehydo-D-xylose [extracellular] <=> aldehydo-D-xylose [cytoplasm] | several | - | ERR1022436.contigs.RAST.CDS.1593 | -
ZNabc: zinc transport via ABC system | ATP [cytoplasm] + H2O [cytoplasm] + Zinc [extracellular] => ADP [cytoplasm] + H+ [cytoplasm] + phosphate [cytoplasm] + Zinc [cytoplasm] | several | 3.6.3.5 | ERR1022436.contigs.RAST.CDS.843 and ERR1022436.contigs.RAST.CDS.841 and unknown gene | -
r1144: Major Facilitator (Mfs) Tcdb:2.A.18.6.3 | L-glutamate [extracellular] + Sodium [extracellular] => L-glutamate [cytoplasm] + Sodium [cytoplasm] | several | - | ERR1022436.contigs.RAST.CDS.1217 | -
r2137: Major Facilitator(MFS) TCDB:2.A.1.14.6 | Chloride [extracellular] <=> Chloride [cytoplasm] | several | - | - | -
Cuabc: Copper transport via ABC system | ATP [cytoplasm] + Cu2+ [extracellular] + H2O [cytoplasm] => ADP [cytoplasm] + Cu2+ [cytoplasm] + H+ [cytoplasm] + phosphate [cytoplasm] | several | 3.6.3.4 | ERR1022436.contigs.RAST.CDS.2780 or ERR1022436.contigs.RAST.CDS.3258 or ERR1022436.contigs.RAST.CDS.847 or ERR1022436.contigs.RAST.CDS.2403 or ERR1022436.contigs.RAST.CDS.2402 or ERR1022436.contigs.RAST.CDS.1279 | -
Cut1: Copper export via ATPase | ATP [cytoplasm] + Cu2+ [cytoplasm] + H2O [cytoplasm] => ADP [cytoplasm] + Cu2+ [extracellular] + H+ [cytoplasm] + phosphate [cytoplasm] | several | 3.6.3, 3.6.3.4 | ERR1022436.contigs.RAST.CDS.2780 or ERR1022436.contigs.RAST.CDS.1279 or ERR1022436.contigs.RAST.CDS.2403 or ERR1022436.contigs.RAST.CDS.2402 or ERR1022436.contigs.RAST.CDS.847 or ERR1022436.contigs.RAST.CDS.3258 | -
Kt1r: potassium transport via uniport reversible (facilitated diffusion) | potassium [extracellular] <=> potassium [cytoplasm] | several | - | - | -
Kt3: potassium proton antiporter irreversible | H+ [extracellular] + potassium [cytoplasm] => H+ [cytoplasm] + potassium [extracellular] | several | - | ERR1022436.contigs.RAST.CDS.1632 or ERR1022436.contigs.RAST.CDS.2819 or ERR1022436.contigs.RAST.CDS.2815 or ERR1022436.contigs.RAST.CDS.1633 or ERR1022436.contigs.RAST.CDS.2814 or ERR1022436.contigs.RAST.CDS.2820 | -
MG2abc: magnesium transport via ABC system | ATP [cytoplasm] + H2O [cytoplasm] + magnesium [extracellular] => ADP [cytoplasm] + H+ [cytoplasm] + magnesium [cytoplasm] + phosphate [cytoplasm] | several | 3.6.3.2 | - | -
MGt5: magnesium transport in/out via permease (no H+) | magnesium [cytoplasm] <=> magnesium [extracellular] | several | - | ERR1022436.contigs.RAST.CDS.592 | -